# Chromatin organisation > post-translational histone modification > PRC1 bifunctional histone ubiquitination and methylation reader complex > associated factors > methylation reader (Alfin)

Organism: Coffea canephora
Source: MapMan bin assignment (PLAZA 5.0)

Genes assigned to this bin (6):
- Cc00_g19350
- Cc02_g06440
- Cc02_g23790
- Cc04_g01490
- Cc06_g01280
- Cc08_g01390

Identifier: 12.3.6.2.2
Parent bin: Chromatin organisation > post-translational histone modification > PRC1 bifunctional histone ubiquitination and methylation reader complex > associated factors
